# Kalax.0059s0043 targets

Organism: Kalanchoe marnieriana
Source: PlantRegMap
Method: promoter scan with the factor's binding motif, no further support

Genes with the motif in their promoter (1730):
Kalax.0001s0061, Kalax.0001s0074, Kalax.0001s0144, Kalax.0001s0174, Kalax.0001s0186, Kalax.0001s0219, Kalax.0001s0225, Kalax.0001s0251, Kalax.0002s0065, Kalax.0002s0075, Kalax.0002s0076, Kalax.0002s0085, Kalax.0002s0116, Kalax.0002s0137, Kalax.0002s0160, Kalax.0002s0179, Kalax.0002s0186, Kalax.0002s0199, Kalax.0002s0216, Kalax.0002s0308, Kalax.0003s0051, Kalax.0003s0087, Kalax.0003s0122, Kalax.0003s0263, Kalax.0003s0305,
Kalax.0003s0312, Kalax.0004s0019, Kalax.0004s0058, Kalax.0004s0062, Kalax.0004s0063, Kalax.0004s0088, Kalax.0004s0108, Kalax.0004s0134, Kalax.0004s0147, Kalax.0004s0157, Kalax.0004s0158, Kalax.0004s0209, Kalax.0004s0302, Kalax.0005s0001, Kalax.0005s0030, Kalax.0005s0031, Kalax.0005s0032, Kalax.0005s0033, Kalax.0005s0079, Kalax.0005s0080, Kalax.0005s0090, Kalax.0005s0254, Kalax.0005s0303, Kalax.0005s0306, Kalax.0005s0310,
Kalax.0006s0033, Kalax.0006s0072, Kalax.0006s0087, Kalax.0006s0096, Kalax.0006s0143, Kalax.0006s0197, Kalax.0006s0212, Kalax.0006s0236, Kalax.0007s0003, Kalax.0007s0004, Kalax.0007s0062, Kalax.0007s0170, Kalax.0008s0003, Kalax.0008s0017, Kalax.0008s0026, Kalax.0008s0028, Kalax.0008s0070, Kalax.0008s0072, Kalax.0008s0079, Kalax.0009s0009, Kalax.0009s0054, Kalax.0009s0104, Kalax.0009s0109, Kalax.0009s0168, Kalax.0009s0181,
Kalax.0009s0217, Kalax.0009s0237, Kalax.0009s0248, Kalax.0009s0251, Kalax.0010s0014, Kalax.0010s0124, Kalax.0010s0213, Kalax.0010s0263, Kalax.0010s0274, Kalax.0011s0008, Kalax.0011s0018, Kalax.0011s0052, Kalax.0011s0062, Kalax.0011s0069, Kalax.0011s0101, Kalax.0011s0103, Kalax.0011s0128, Kalax.0011s0142, Kalax.0011s0144, Kalax.0011s0184, Kalax.0011s0209, Kalax.0012s0038, Kalax.0012s0056, Kalax.0012s0080, Kalax.0012s0095,
Kalax.0012s0099, Kalax.0012s0223, Kalax.0012s0236, Kalax.0012s0243, Kalax.0013s0005, Kalax.0013s0063, Kalax.0013s0127, Kalax.0013s0139, Kalax.0013s0230, Kalax.0013s0233, Kalax.0013s0244, Kalax.0013s0260, Kalax.0014s0033, Kalax.0014s0039, Kalax.0014s0042, Kalax.0014s0059, Kalax.0014s0080, Kalax.0014s0119, Kalax.0014s0136, Kalax.0014s0149, Kalax.0014s0159, Kalax.0014s0166, Kalax.0014s0184, Kalax.0014s0185, Kalax.0014s0190,
Kalax.0015s0011, Kalax.0015s0047, Kalax.0015s0056, Kalax.0015s0059, Kalax.0015s0120, Kalax.0015s0148, Kalax.0015s0169, Kalax.0015s0177, Kalax.0015s0193, Kalax.0016s0005, Kalax.0016s0048, Kalax.0016s0053, Kalax.0016s0064, Kalax.0016s0097, Kalax.0016s0163, Kalax.0017s0021, Kalax.0017s0038, Kalax.0017s0047, Kalax.0017s0079, Kalax.0017s0093, Kalax.0017s0118, Kalax.0017s0152, Kalax.0017s0200, Kalax.0017s0208, Kalax.0018s0027,
Kalax.0018s0029, Kalax.0018s0087, Kalax.0018s0127, Kalax.0018s0135, Kalax.0018s0136, Kalax.0019s0004, Kalax.0019s0037, Kalax.0019s0048, Kalax.0019s0059, Kalax.0019s0125, Kalax.0020s0061, Kalax.0020s0085, Kalax.0020s0088, Kalax.0020s0102, Kalax.0020s0117, Kalax.0020s0167, Kalax.0020s0175, Kalax.0020s0208, Kalax.0021s0003, Kalax.0021s0025, Kalax.0021s0028, Kalax.0021s0071, Kalax.0021s0098, Kalax.0021s0135, Kalax.0021s0140,
Kalax.0021s0143, Kalax.0022s0039, Kalax.0022s0063, Kalax.0022s0136, Kalax.0022s0159, Kalax.0022s0172, Kalax.0022s0176, Kalax.0022s0177, Kalax.0022s0180, Kalax.0023s0003, Kalax.0023s0017, Kalax.0023s0023, Kalax.0023s0062, Kalax.0023s0120, Kalax.0023s0145, Kalax.0023s0174, Kalax.0024s0021, Kalax.0024s0031, Kalax.0024s0046, Kalax.0024s0058, Kalax.0024s0092, Kalax.0024s0146, Kalax.0024s0177, Kalax.0025s0073, Kalax.0025s0090,
Kalax.0025s0103, Kalax.0025s0110, Kalax.0025s0111, Kalax.0026s0006, Kalax.0026s0039, Kalax.0026s0071, Kalax.0027s0159, Kalax.0028s0013, Kalax.0028s0041, Kalax.0028s0049, Kalax.0028s0080, Kalax.0029s0052, Kalax.0029s0054, Kalax.0029s0087, Kalax.0029s0112, Kalax.0029s0155, Kalax.0030s0017, Kalax.0030s0039, Kalax.0030s0074, Kalax.0030s0139, Kalax.0031s0018, Kalax.0031s0037, Kalax.0031s0043, Kalax.0031s0060, Kalax.0031s0086,
Kalax.0031s0112, Kalax.0031s0129, Kalax.0031s0130, Kalax.0032s0006, Kalax.0032s0068, Kalax.0032s0147, Kalax.0033s0009, Kalax.0033s0037, Kalax.0033s0140, Kalax.0033s0141, Kalax.0034s0003, Kalax.0034s0061, Kalax.0034s0078, Kalax.0034s0082, Kalax.0034s0166, Kalax.0035s0007, Kalax.0035s0020, Kalax.0035s0037, Kalax.0035s0061, Kalax.0035s0077, Kalax.0036s0109, Kalax.0036s0122, Kalax.0036s0151, Kalax.0036s0155, Kalax.0037s0017,
Kalax.0037s0060, Kalax.0037s0061, Kalax.0037s0066, Kalax.0037s0078, Kalax.0037s0087, Kalax.0037s0136, Kalax.0038s0101, Kalax.0038s0109, Kalax.0039s0020, Kalax.0039s0021, Kalax.0039s0022, Kalax.0039s0143, Kalax.0039s0153, Kalax.0041s0024, Kalax.0041s0044, Kalax.0041s0054, Kalax.0041s0071, Kalax.0041s0072, Kalax.0041s0075, Kalax.0041s0111, Kalax.0042s0030, Kalax.0042s0100, Kalax.0043s0001, Kalax.0043s0045, Kalax.0043s0051,
Kalax.0043s0129, Kalax.0044s0046, Kalax.0044s0067, Kalax.0044s0153, Kalax.0045s0024, Kalax.0045s0048, Kalax.0046s0025, Kalax.0047s0042, Kalax.0047s0043, Kalax.0047s0044, Kalax.0047s0072, Kalax.0048s0029, Kalax.0048s0050, Kalax.0048s0052, Kalax.0048s0076, Kalax.0048s0109, Kalax.0048s0124, Kalax.0049s0021, Kalax.0049s0028, Kalax.0049s0042, Kalax.0049s0046, Kalax.0049s0062, Kalax.0049s0068, Kalax.0049s0114, Kalax.0049s0132,
Kalax.0050s0028, Kalax.0050s0058, Kalax.0050s0090, Kalax.0050s0099, Kalax.0051s0001, Kalax.0051s0048, Kalax.0051s0054, Kalax.0051s0061, Kalax.0051s0062, Kalax.0051s0079, Kalax.0051s0122, Kalax.0052s0005, Kalax.0052s0014, Kalax.0052s0130, Kalax.0053s0011, Kalax.0053s0028, Kalax.0053s0093, Kalax.0053s0131, Kalax.0055s0090, Kalax.0055s0095, Kalax.0055s0114, Kalax.0055s0121, Kalax.0055s0131, Kalax.0055s0144, Kalax.0056s0007,
Kalax.0056s0008, Kalax.0056s0056, Kalax.0057s0013, Kalax.0057s0063, Kalax.0057s0112, Kalax.0058s0037, Kalax.0058s0049, Kalax.0058s0058, Kalax.0058s0059, Kalax.0058s0096, Kalax.0058s0110, Kalax.0059s0026, Kalax.0059s0053, Kalax.0060s0052, Kalax.0060s0079, Kalax.0060s0080, Kalax.0060s0097, Kalax.0060s0099, Kalax.0061s0013, Kalax.0061s0016, Kalax.0061s0026, Kalax.0061s0054, Kalax.0061s0087, Kalax.0061s0133, Kalax.0061s0143,
Kalax.0062s0008, Kalax.0062s0009, Kalax.0062s0033, Kalax.0062s0034, Kalax.0062s0045, Kalax.0062s0085, Kalax.0062s0086, Kalax.0062s0107, Kalax.0063s0004, Kalax.0063s0108, Kalax.0063s0109, Kalax.0063s0135, Kalax.0064s0101, Kalax.0064s0107, Kalax.0064s0112, Kalax.0064s0113, Kalax.0065s0014, Kalax.0065s0020, Kalax.0065s0048, Kalax.0065s0080, Kalax.0065s0110, Kalax.0067s0005, Kalax.0067s0031, Kalax.0067s0045, Kalax.0068s0005,
Kalax.0068s0045, Kalax.0068s0070, Kalax.0069s0053, Kalax.0070s0007, Kalax.0070s0030, Kalax.0070s0057, Kalax.0070s0072, Kalax.0070s0073, Kalax.0071s0005, Kalax.0072s0010, Kalax.0072s0013, Kalax.0072s0039, Kalax.0072s0047, Kalax.0072s0050, Kalax.0073s0005, Kalax.0073s0023, Kalax.0073s0045, Kalax.0073s0057, Kalax.0073s0076, Kalax.0073s0079, Kalax.0073s0089, Kalax.0073s0098, Kalax.0073s0103, Kalax.0074s0017, Kalax.0074s0032,
Kalax.0074s0037, Kalax.0074s0059, Kalax.0074s0064, Kalax.0075s0022, Kalax.0075s0040, Kalax.0075s0054, Kalax.0075s0060, Kalax.0076s0001, Kalax.0076s0040, Kalax.0076s0043, Kalax.0076s0082, Kalax.0077s0015, Kalax.0077s0055, Kalax.0077s0056, Kalax.0077s0082, Kalax.0077s0088, Kalax.0078s0024, Kalax.0078s0037, Kalax.0078s0048, Kalax.0079s0020, Kalax.0079s0038, Kalax.0079s0039, Kalax.0080s0011, Kalax.0080s0035, Kalax.0081s0012,
Kalax.0081s0013, Kalax.0081s0035, Kalax.0081s0048, Kalax.0081s0054, Kalax.0081s0066, Kalax.0081s0070, Kalax.0081s0094, Kalax.0082s0020, Kalax.0083s0032, Kalax.0084s0056, Kalax.0084s0076, Kalax.0084s0098, Kalax.0085s0010, Kalax.0085s0011, Kalax.0085s0036, Kalax.0085s0038, Kalax.0085s0039, Kalax.0085s0099, Kalax.0086s0044, Kalax.0086s0053, Kalax.0086s0056, Kalax.0086s0075, Kalax.0087s0030, Kalax.0087s0041, Kalax.0087s0055,
Kalax.0088s0004, Kalax.0088s0081, Kalax.0089s0013, Kalax.0089s0031, Kalax.0089s0055, Kalax.0089s0063, Kalax.0089s0065, Kalax.0090s0011, Kalax.0090s0028, Kalax.0090s0077, Kalax.0091s0036, Kalax.0091s0069, Kalax.0091s0102, Kalax.0091s0105, Kalax.0092s0074, Kalax.0092s0109, Kalax.0093s0003, Kalax.0093s0025, Kalax.0093s0033, Kalax.0093s0078, Kalax.0093s0087, Kalax.0095s0022, Kalax.0095s0038, Kalax.0095s0059, Kalax.0095s0084,
Kalax.0095s0091, Kalax.0096s0007, Kalax.0096s0077, Kalax.0097s0014, Kalax.0097s0019, Kalax.0097s0047, Kalax.0097s0050, Kalax.0097s0091, Kalax.0098s0006, Kalax.0098s0021, Kalax.0098s0042, Kalax.0098s0062, Kalax.0099s0071, Kalax.0099s0072, Kalax.0099s0074, Kalax.0099s0086, Kalax.0100s0002, Kalax.0100s0018, Kalax.0100s0035, Kalax.0100s0051, Kalax.0100s0056, Kalax.0100s0094, Kalax.0100s0096, Kalax.0100s0104, Kalax.0100s0106,
Kalax.0101s0008, Kalax.0101s0009, Kalax.0102s0091, Kalax.0103s0025, Kalax.0103s0060, Kalax.0103s0098, Kalax.0104s0033, Kalax.0104s0058, Kalax.0104s0065, Kalax.0104s0093, Kalax.0104s0097, Kalax.0105s0029, Kalax.0106s0003, Kalax.0106s0010, Kalax.0106s0031, Kalax.0106s0060, Kalax.0106s0072, Kalax.0107s0003, Kalax.0107s0024, Kalax.0107s0042, Kalax.0107s0084, Kalax.0108s0070, Kalax.0109s0008, Kalax.0109s0044, Kalax.0109s0050,
Kalax.0110s0005, Kalax.0110s0083, Kalax.0110s0086, Kalax.0111s0002, Kalax.0111s0016, Kalax.0111s0020, Kalax.0111s0034, Kalax.0111s0039, Kalax.0111s0044, Kalax.0111s0045, Kalax.0112s0027, Kalax.0113s0004, Kalax.0113s0032, Kalax.0113s0036, Kalax.0113s0050, Kalax.0114s0080, Kalax.0115s0005, Kalax.0115s0019, Kalax.0115s0028, Kalax.0116s0058, Kalax.0117s0008, Kalax.0117s0101, Kalax.0118s0018, Kalax.0118s0057, Kalax.0119s0057,
Kalax.0119s0070, Kalax.0121s0022, Kalax.0122s0024, Kalax.0123s0051, Kalax.0124s0018, Kalax.0124s0044, Kalax.0125s0054, Kalax.0126s0007, Kalax.0126s0040, Kalax.0127s0063, Kalax.0128s0017, Kalax.0128s0023, Kalax.0128s0048, Kalax.0128s0072, Kalax.0128s0079, Kalax.0128s0084, Kalax.0129s0004, Kalax.0129s0010, Kalax.0129s0019, Kalax.0129s0046, Kalax.0129s0047, Kalax.0129s0055, Kalax.0130s0004, Kalax.0130s0049, Kalax.0130s0081,
Kalax.0131s0002, Kalax.0131s0040, Kalax.0131s0042, Kalax.0131s0055, Kalax.0132s0049, Kalax.0133s0002, Kalax.0133s0031, Kalax.0133s0049, Kalax.0134s0030, Kalax.0134s0034, Kalax.0135s0007, Kalax.0135s0030, Kalax.0135s0034, Kalax.0135s0090, Kalax.0136s0007, Kalax.0136s0118, Kalax.0137s0002, Kalax.0137s0024, Kalax.0137s0047, Kalax.0138s0002, Kalax.0138s0013, Kalax.0138s0019, Kalax.0138s0060, Kalax.0139s0043, Kalax.0139s0055,
Kalax.0139s0073, Kalax.0140s0017, Kalax.0140s0041, Kalax.0140s0061, Kalax.0140s0092, Kalax.0141s0068, Kalax.0142s0036, Kalax.0142s0066, Kalax.0143s0026, Kalax.0143s0042, Kalax.0143s0060, Kalax.0143s0067, Kalax.0144s0017, Kalax.0144s0041, Kalax.0144s0055, Kalax.0144s0065, Kalax.0145s0020, Kalax.0145s0029, Kalax.0145s0039, Kalax.0145s0046, Kalax.0145s0056, Kalax.0146s0021, Kalax.0146s0032, Kalax.0146s0039, Kalax.0146s0065,
Kalax.0146s0069, Kalax.0147s0003, Kalax.0147s0045, Kalax.0147s0061, Kalax.0148s0008, Kalax.0150s0006, Kalax.0150s0007, Kalax.0150s0010, Kalax.0150s0021, Kalax.0151s0021, Kalax.0151s0024, Kalax.0152s0013, Kalax.0152s0019, Kalax.0152s0047, Kalax.0152s0055, Kalax.0152s0077, Kalax.0152s0088, Kalax.0152s0089, Kalax.0153s0008, Kalax.0153s0040, Kalax.0154s0033, Kalax.0154s0056, Kalax.0155s0009, Kalax.0155s0010, Kalax.0155s0014,
Kalax.0155s0055, Kalax.0156s0006, Kalax.0156s0033, Kalax.0156s0036, Kalax.0156s0048, Kalax.0156s0075, Kalax.0157s0028, Kalax.0157s0045, Kalax.0158s0006, Kalax.0158s0078, Kalax.0159s0044, Kalax.0159s0061, Kalax.0159s0075, Kalax.0160s0040, Kalax.0160s0044, Kalax.0161s0002, Kalax.0161s0005, Kalax.0161s0042, Kalax.0161s0054, Kalax.0162s0026, Kalax.0162s0042, Kalax.0162s0062, Kalax.0162s0071, Kalax.0163s0018, Kalax.0163s0025,
Kalax.0163s0054, Kalax.0164s0002, Kalax.0164s0018, Kalax.0164s0027, Kalax.0164s0050, Kalax.0164s0093, Kalax.0165s0025, Kalax.0165s0028, Kalax.0165s0033, Kalax.0165s0048, Kalax.0166s0011, Kalax.0166s0015, Kalax.0166s0030, Kalax.0166s0031, Kalax.0166s0043, Kalax.0167s0032, Kalax.0167s0044, Kalax.0167s0046, Kalax.0167s0064, Kalax.0168s0054, Kalax.0169s0019, Kalax.0169s0028, Kalax.0169s0033, Kalax.0169s0059, Kalax.0170s0048,
Kalax.0171s0018, Kalax.0171s0034, Kalax.0172s0011, Kalax.0172s0019, Kalax.0172s0033, Kalax.0172s0042, Kalax.0172s0043, Kalax.0172s0052, Kalax.0172s0065, Kalax.0175s0021, Kalax.0175s0042, Kalax.0176s0015, Kalax.0176s0039, Kalax.0176s0054, Kalax.0177s0004, Kalax.0177s0011, Kalax.0177s0026, Kalax.0177s0073, Kalax.0178s0004, Kalax.0178s0016, Kalax.0178s0019, Kalax.0178s0020, Kalax.0178s0068, Kalax.0178s0087, Kalax.0179s0072,
Kalax.0180s0025, Kalax.0180s0061, Kalax.0181s0003, Kalax.0181s0004, Kalax.0181s0013, Kalax.0181s0014, Kalax.0181s0021, Kalax.0181s0025, Kalax.0181s0027, Kalax.0181s0075, Kalax.0181s0077, Kalax.0182s0035, Kalax.0183s0023, Kalax.0184s0022, Kalax.0185s0004, Kalax.0185s0032, Kalax.0185s0035, Kalax.0185s0040, Kalax.0185s0055, Kalax.0186s0012, Kalax.0186s0038, Kalax.0186s0059, Kalax.0187s0056, Kalax.0188s0051, Kalax.0189s0004,
Kalax.0189s0032, Kalax.0189s0053, Kalax.0190s0027, Kalax.0190s0031, Kalax.0190s0062, Kalax.0191s0035, Kalax.0192s0026, Kalax.0192s0032, Kalax.0193s0011, Kalax.0193s0028, Kalax.0193s0053, Kalax.0197s0011, Kalax.0197s0048, Kalax.0197s0049, Kalax.0198s0015, Kalax.0198s0029, Kalax.0198s0044, Kalax.0198s0049, Kalax.0199s0010, Kalax.0199s0029, Kalax.0199s0040, Kalax.0200s0031, Kalax.0201s0018, Kalax.0201s0019, Kalax.0201s0020,
Kalax.0201s0043, Kalax.0201s0049, Kalax.0201s0054, Kalax.0202s0048, Kalax.0203s0005, Kalax.0203s0012, Kalax.0203s0018, Kalax.0204s0030, Kalax.0204s0066, Kalax.0204s0067, Kalax.0205s0003, Kalax.0205s0041, Kalax.0205s0056, Kalax.0206s0004, Kalax.0207s0003, Kalax.0207s0007, Kalax.0207s0008, Kalax.0207s0030, Kalax.0210s0008, Kalax.0210s0014, Kalax.0210s0065, Kalax.0211s0020, Kalax.0211s0021, Kalax.0211s0022, Kalax.0211s0036,
Kalax.0211s0051, Kalax.0212s0005, Kalax.0213s0010, Kalax.0213s0051, Kalax.0213s0056, Kalax.0214s0037, Kalax.0215s0020, Kalax.0215s0032, Kalax.0215s0036, Kalax.0215s0052, Kalax.0216s0046, Kalax.0216s0047, Kalax.0217s0002, Kalax.0217s0038, Kalax.0218s0011, Kalax.0218s0012, Kalax.0218s0076, Kalax.0219s0006, Kalax.0219s0021, Kalax.0220s0011, Kalax.0220s0014, Kalax.0221s0009, Kalax.0221s0028, Kalax.0222s0024, Kalax.0222s0025,
Kalax.0222s0035, Kalax.0222s0042, Kalax.0222s0055, Kalax.0224s0001, Kalax.0225s0012, Kalax.0225s0034, Kalax.0225s0054, Kalax.0225s0055, Kalax.0225s0065, Kalax.0226s0007, Kalax.0226s0014, Kalax.0228s0017, Kalax.0229s0003, Kalax.0229s0046, Kalax.0229s0057, Kalax.0230s0021, Kalax.0231s0019, Kalax.0231s0043, Kalax.0232s0040, Kalax.0232s0047, Kalax.0232s0058, Kalax.0233s0015, Kalax.0234s0022, Kalax.0234s0025, Kalax.0234s0029,
Kalax.0234s0050, Kalax.0235s0021, Kalax.0236s0013, Kalax.0237s0011, Kalax.0238s0006, Kalax.0238s0021, Kalax.0238s0023, Kalax.0238s0045, Kalax.0238s0058, Kalax.0238s0070, Kalax.0238s0072, Kalax.0239s0022, Kalax.0239s0023, Kalax.0239s0044, Kalax.0239s0050, Kalax.0240s0010, Kalax.0240s0036, Kalax.0241s0016, Kalax.0241s0028, Kalax.0241s0064, Kalax.0242s0008, Kalax.0242s0022, Kalax.0242s0024, Kalax.0244s0009, Kalax.0244s0027,
Kalax.0245s0022, Kalax.0245s0045, Kalax.0246s0022, Kalax.0246s0025, Kalax.0247s0011, Kalax.0248s0034, Kalax.0248s0042, Kalax.0248s0049, Kalax.0249s0005, Kalax.0249s0022, Kalax.0249s0037, Kalax.0251s0015, Kalax.0252s0002, Kalax.0254s0004, Kalax.0254s0013, Kalax.0255s0005, Kalax.0256s0008, Kalax.0256s0029, Kalax.0256s0034, Kalax.0257s0004, Kalax.0258s0006, Kalax.0258s0055, Kalax.0258s0072, Kalax.0259s0023, Kalax.0259s0026,
Kalax.0259s0035, Kalax.0259s0042, Kalax.0261s0005, Kalax.0261s0038, Kalax.0262s0034, Kalax.0262s0049, Kalax.0264s0015, Kalax.0264s0017, Kalax.0264s0023, Kalax.0264s0032, Kalax.0265s0022, Kalax.0265s0027, Kalax.0266s0036, Kalax.0267s0012, Kalax.0267s0038, Kalax.0267s0050, Kalax.0268s0040, Kalax.0268s0042, Kalax.0269s0012, Kalax.0269s0031, Kalax.0270s0023, Kalax.0271s0003, Kalax.0271s0020, Kalax.0274s0001, Kalax.0275s0010,
Kalax.0275s0012, Kalax.0275s0029, Kalax.0276s0033, Kalax.0277s0015, Kalax.0277s0044, Kalax.0279s0004, Kalax.0280s0004, Kalax.0280s0007, Kalax.0280s0036, Kalax.0281s0002, Kalax.0281s0008, Kalax.0282s0008, Kalax.0283s0033, Kalax.0283s0046, Kalax.0283s0053, Kalax.0284s0015, Kalax.0285s0009, Kalax.0286s0031, Kalax.0287s0014, Kalax.0287s0018, Kalax.0287s0028, Kalax.0288s0015, Kalax.0288s0023, Kalax.0288s0031, Kalax.0289s0011,
Kalax.0289s0026, Kalax.0289s0043, Kalax.0290s0011, Kalax.0290s0039, Kalax.0291s0021, Kalax.0291s0038, Kalax.0292s0010, Kalax.0292s0024, Kalax.0292s0032, Kalax.0292s0044, Kalax.0292s0051, Kalax.0293s0011, Kalax.0294s0024, Kalax.0295s0004, Kalax.0295s0006, Kalax.0296s0015, Kalax.0296s0027, Kalax.0297s0021, Kalax.0297s0023, Kalax.0298s0002, Kalax.0298s0003, Kalax.0298s0042, Kalax.0298s0047, Kalax.0300s0014, Kalax.0300s0041,
Kalax.0301s0038, Kalax.0302s0011, Kalax.0302s0039, Kalax.0303s0002, Kalax.0303s0032, Kalax.0304s0005, Kalax.0304s0011, Kalax.0304s0019, Kalax.0305s0007, Kalax.0305s0012, Kalax.0305s0017, Kalax.0305s0032, Kalax.0306s0009, Kalax.0306s0035, Kalax.0307s0025, Kalax.0307s0026, Kalax.0309s0043, Kalax.0310s0020, Kalax.0310s0049, Kalax.0310s0073, Kalax.0311s0010, Kalax.0311s0038, Kalax.0312s0002, Kalax.0313s0023, Kalax.0313s0035,
Kalax.0313s0040, Kalax.0314s0041, Kalax.0315s0037, Kalax.0316s0010, Kalax.0316s0014, Kalax.0317s0016, Kalax.0320s0005, Kalax.0320s0013, Kalax.0320s0047, Kalax.0321s0017, Kalax.0321s0039, Kalax.0322s0003, Kalax.0322s0044, Kalax.0322s0057, Kalax.0323s0007, Kalax.0323s0009, Kalax.0324s0009, Kalax.0324s0015, Kalax.0326s0016, Kalax.0326s0019, Kalax.0326s0031, Kalax.0326s0032, Kalax.0327s0013, Kalax.0327s0049, Kalax.0327s0054,
Kalax.0328s0011, Kalax.0328s0022, Kalax.0329s0038, Kalax.0329s0062, Kalax.0330s0017, Kalax.0331s0023, Kalax.0332s0003, Kalax.0332s0007, Kalax.0333s0010, Kalax.0334s0009, Kalax.0335s0046, Kalax.0337s0030, Kalax.0337s0032, Kalax.0338s0016, Kalax.0338s0024, Kalax.0340s0002, Kalax.0340s0022, Kalax.0341s0009, Kalax.0341s0013, Kalax.0341s0014, Kalax.0341s0043, Kalax.0342s0031, Kalax.0343s0007, Kalax.0345s0004, Kalax.0345s0025,
Kalax.0347s0030, Kalax.0347s0049, Kalax.0348s0017, Kalax.0349s0021, Kalax.0349s0025, Kalax.0349s0042, Kalax.0350s0008, Kalax.0350s0018, Kalax.0357s0004, Kalax.0358s0026, Kalax.0359s0014, Kalax.0360s0036, Kalax.0361s0045, Kalax.0361s0046, Kalax.0362s0012, Kalax.0363s0032, Kalax.0364s0017, Kalax.0364s0022, Kalax.0365s0006, Kalax.0365s0019, Kalax.0366s0025, Kalax.0366s0027, Kalax.0366s0029, Kalax.0367s0020, Kalax.0369s0007,
Kalax.0369s0008, Kalax.0369s0027, Kalax.0370s0005, Kalax.0371s0006, Kalax.0371s0049, Kalax.0373s0016, Kalax.0373s0034, Kalax.0373s0042, Kalax.0375s0013, Kalax.0375s0014, Kalax.0375s0017, Kalax.0375s0019, Kalax.0375s0028, Kalax.0375s0029, Kalax.0377s0035, Kalax.0377s0038, Kalax.0377s0054, Kalax.0378s0015, Kalax.0379s0005, Kalax.0379s0033, Kalax.0380s0017, Kalax.0382s0009, Kalax.0382s0017, Kalax.0382s0023, Kalax.0382s0033,
Kalax.0382s0038, Kalax.0383s0018, Kalax.0383s0028, Kalax.0385s0033, Kalax.0385s0037, Kalax.0388s0038, Kalax.0389s0011, Kalax.0389s0020, Kalax.0392s0008, Kalax.0393s0004, Kalax.0393s0007, Kalax.0394s0012, Kalax.0394s0024, Kalax.0395s0008, Kalax.0397s0025, Kalax.0398s0012, Kalax.0398s0032, Kalax.0399s0034, Kalax.0399s0046, Kalax.0402s0027, Kalax.0403s0017, Kalax.0403s0025, Kalax.0403s0030, Kalax.0405s0006, Kalax.0405s0016,
Kalax.0406s0019, Kalax.0407s0013, Kalax.0407s0023, Kalax.0407s0032, Kalax.0408s0012, Kalax.0408s0030, Kalax.0408s0044, Kalax.0409s0003, Kalax.0410s0026, Kalax.0411s0011, Kalax.0411s0024, Kalax.0411s0027, Kalax.0411s0032, Kalax.0414s0016, Kalax.0415s0004, Kalax.0415s0026, Kalax.0416s0026, Kalax.0416s0027, Kalax.0416s0031, Kalax.0417s0014, Kalax.0417s0027, Kalax.0417s0039, Kalax.0418s0010, Kalax.0420s0018, Kalax.0420s0021,
Kalax.0420s0037, Kalax.0421s0002, Kalax.0423s0020, Kalax.0424s0014, Kalax.0425s0003, Kalax.0425s0004, Kalax.0425s0009, Kalax.0425s0022, Kalax.0425s0032, Kalax.0426s0001, Kalax.0426s0010, Kalax.0426s0037, Kalax.0428s0008, Kalax.0429s0016, Kalax.0429s0028, Kalax.0429s0029, Kalax.0429s0031, Kalax.0430s0011, Kalax.0431s0019, Kalax.0433s0002, Kalax.0433s0005, Kalax.0433s0006, Kalax.0433s0009, Kalax.0433s0028, Kalax.0434s0009,
Kalax.0434s0038, Kalax.0436s0016, Kalax.0436s0023, Kalax.0437s0004, Kalax.0437s0017, Kalax.0437s0033, Kalax.0437s0039, Kalax.0437s0049, Kalax.0438s0027, Kalax.0439s0010, Kalax.0439s0014, Kalax.0439s0028, Kalax.0439s0033, Kalax.0440s0003, Kalax.0442s0011, Kalax.0442s0032, Kalax.0442s0035, Kalax.0442s0037, Kalax.0442s0038, Kalax.0443s0018, Kalax.0444s0017, Kalax.0444s0035, Kalax.0445s0035, Kalax.0446s0006, Kalax.0446s0033,
Kalax.0447s0004, Kalax.0447s0005, Kalax.0448s0010, Kalax.0449s0013, Kalax.0451s0018, Kalax.0452s0018, Kalax.0456s0007, Kalax.0458s0006, Kalax.0458s0023, Kalax.0459s0024, Kalax.0460s0028, Kalax.0461s0021, Kalax.0461s0032, Kalax.0463s0009, Kalax.0464s0019, Kalax.0465s0010, Kalax.0467s0009, Kalax.0471s0024, Kalax.0474s0024, Kalax.0475s0009, Kalax.0476s0006, Kalax.0477s0008, Kalax.0477s0022, Kalax.0477s0025, Kalax.0477s0026,
Kalax.0478s0002, Kalax.0478s0027, Kalax.0478s0036, Kalax.0480s0022, Kalax.0481s0002, Kalax.0481s0008, Kalax.0483s0005, Kalax.0483s0029, Kalax.0484s0001, Kalax.0484s0004, Kalax.0484s0006, Kalax.0487s0006, Kalax.0487s0015, Kalax.0488s0003, Kalax.0490s0018, Kalax.0493s0056, Kalax.0495s0003, Kalax.0495s0004, Kalax.0496s0014, Kalax.0496s0021, Kalax.0497s0001, Kalax.0497s0002, Kalax.0497s0007, Kalax.0499s0014, Kalax.0499s0020,
Kalax.0501s0019, Kalax.0501s0020, Kalax.0502s0007, Kalax.0502s0022, Kalax.0502s0023, Kalax.0502s0029, Kalax.0503s0030, Kalax.0503s0033, Kalax.0505s0010, Kalax.0507s0001, Kalax.0507s0010, Kalax.0508s0003, Kalax.0508s0004, Kalax.0508s0018, Kalax.0510s0003, Kalax.0512s0007, Kalax.0512s0010, Kalax.0514s0002, Kalax.0514s0017, Kalax.0515s0022, Kalax.0516s0009, Kalax.0517s0014, Kalax.0517s0019, Kalax.0520s0014, Kalax.0522s0015,
Kalax.0522s0036, Kalax.0527s0002, Kalax.0527s0015, Kalax.0529s0003, Kalax.0530s0001, Kalax.0530s0027, Kalax.0530s0028, Kalax.0531s0007, Kalax.0531s0008, Kalax.0532s0027, Kalax.0534s0002, Kalax.0534s0026, Kalax.0536s0006, Kalax.0536s0010, Kalax.0536s0015, Kalax.0537s0010, Kalax.0540s0002, Kalax.0540s0003, Kalax.0541s0023, Kalax.0541s0031, Kalax.0542s0014, Kalax.0543s0005, Kalax.0544s0044, Kalax.0545s0022, Kalax.0548s0010,
Kalax.0550s0017, Kalax.0551s0001, Kalax.0551s0003, Kalax.0551s0006, Kalax.0551s0018, Kalax.0552s0013, Kalax.0554s0025, Kalax.0555s0030, Kalax.0556s0005, Kalax.0558s0026, Kalax.0559s0001, Kalax.0566s0003, Kalax.0566s0014, Kalax.0566s0021, Kalax.0567s0018, Kalax.0568s0020, Kalax.0571s0016, Kalax.0574s0022, Kalax.0578s0003, Kalax.0578s0007, Kalax.0579s0030, Kalax.0580s0010, Kalax.0584s0005, Kalax.0584s0027, Kalax.0585s0024,
Kalax.0586s0004, Kalax.0586s0028, Kalax.0586s0029, Kalax.0587s0006, Kalax.0588s0011, Kalax.0588s0014, Kalax.0588s0019, Kalax.0596s0028, Kalax.0598s0003, Kalax.0598s0010, Kalax.0598s0012, Kalax.0599s0004, Kalax.0600s0021, Kalax.0602s0007, Kalax.0602s0010, Kalax.0606s0023, Kalax.0608s0003, Kalax.0609s0010, Kalax.0610s0011, Kalax.0610s0023, Kalax.0611s0008, Kalax.0612s0003, Kalax.0613s0021, Kalax.0614s0012, Kalax.0617s0010,
Kalax.0619s0013, Kalax.0619s0023, Kalax.0621s0003, Kalax.0621s0014, Kalax.0621s0015, Kalax.0631s0025, Kalax.0633s0007, Kalax.0634s0012, Kalax.0634s0018, Kalax.0636s0012, Kalax.0638s0015, Kalax.0639s0010, Kalax.0643s0025, Kalax.0644s0009, Kalax.0644s0022, Kalax.0646s0025, Kalax.0651s0003, Kalax.0651s0010, Kalax.0651s0013, Kalax.0652s0004, Kalax.0655s0011, Kalax.0655s0023, Kalax.0658s0018, Kalax.0660s0002, Kalax.0660s0003,
Kalax.0660s0035, Kalax.0661s0014, Kalax.0662s0006, Kalax.0667s0016, Kalax.0667s0017, Kalax.0669s0010, Kalax.0669s0011, Kalax.0672s0001, Kalax.0673s0002, Kalax.0673s0010, Kalax.0675s0016, Kalax.0677s0014, Kalax.0677s0025, Kalax.0680s0005, Kalax.0680s0011, Kalax.0681s0001, Kalax.0683s0001, Kalax.0683s0002, Kalax.0684s0005, Kalax.0684s0008, Kalax.0685s0008, Kalax.0687s0011, Kalax.0688s0005, Kalax.0689s0011, Kalax.0690s0009,
Kalax.0691s0001, Kalax.0691s0014, Kalax.0693s0008, Kalax.0701s0005, Kalax.0702s0004, Kalax.0703s0006, Kalax.0704s0016, Kalax.0704s0017, Kalax.0705s0012, Kalax.0706s0019, Kalax.0708s0001, Kalax.0709s0003, Kalax.0712s0010, Kalax.0713s0005, Kalax.0716s0011, Kalax.0720s0011, Kalax.0720s0016, Kalax.0722s0010, Kalax.0722s0016, Kalax.0724s0021, Kalax.0731s0015, Kalax.0731s0024, Kalax.0733s0015, Kalax.0736s0005, Kalax.0737s0009,
Kalax.0738s0009, Kalax.0739s0001, Kalax.0739s0024, Kalax.0740s0004, Kalax.0741s0004, Kalax.0744s0001, Kalax.0747s0015, Kalax.0747s0016, Kalax.0747s0022, Kalax.0749s0002, Kalax.0749s0012, Kalax.0751s0019, Kalax.0752s0007, Kalax.0752s0008, Kalax.0752s0026, Kalax.0752s0030, Kalax.0756s0012, Kalax.0757s0003, Kalax.0758s0004, Kalax.0759s0014, Kalax.0761s0004, Kalax.0765s0006, Kalax.0767s0015, Kalax.0769s0005, Kalax.0773s0032,
Kalax.0776s0024, Kalax.0777s0009, Kalax.0778s0014, Kalax.0786s0002, Kalax.0786s0006, Kalax.0792s0008, Kalax.0793s0006, Kalax.0793s0007, Kalax.0793s0017, Kalax.0794s0004, Kalax.0794s0012, Kalax.0794s0015, Kalax.0796s0004, Kalax.0802s0011, Kalax.0804s0016, Kalax.0807s0011, Kalax.0807s0013, Kalax.0809s0003, Kalax.0809s0012, Kalax.0810s0026, Kalax.0818s0014, Kalax.0819s0002, Kalax.0822s0003, Kalax.0822s0008, Kalax.0823s0012,
Kalax.0828s0001, Kalax.0828s0003, Kalax.0830s0002, Kalax.0830s0009, Kalax.0832s0008, Kalax.0833s0005, Kalax.0833s0021, Kalax.0834s0001, Kalax.0835s0006, Kalax.0835s0017, Kalax.0837s0018, Kalax.0841s0012, Kalax.0842s0005, Kalax.0845s0011, Kalax.0847s0004, Kalax.0847s0010, Kalax.0850s0012, Kalax.0851s0013, Kalax.0855s0013, Kalax.0858s0022, Kalax.0860s0003, Kalax.0864s0009, Kalax.0865s0005, Kalax.0868s0014, Kalax.0869s0012,
Kalax.0871s0005, Kalax.0871s0013, Kalax.0871s0014, Kalax.0872s0005, Kalax.0872s0011, Kalax.0872s0020, Kalax.0877s0005, Kalax.0882s0004, Kalax.0885s0002, Kalax.0885s0011, Kalax.0888s0007, Kalax.0891s0006, Kalax.0893s0004, Kalax.0894s0006, Kalax.0895s0009, Kalax.0895s0010, Kalax.0898s0015, Kalax.0901s0009, Kalax.0903s0009, Kalax.0905s0003, Kalax.0905s0015, Kalax.0906s0009, Kalax.0906s0011, Kalax.0907s0004, Kalax.0907s0014,
Kalax.0911s0007, Kalax.0918s0007, Kalax.0922s0011, Kalax.0927s0004, Kalax.0927s0008, Kalax.0931s0008, Kalax.0932s0002, Kalax.0934s0008, Kalax.0935s0008, Kalax.0937s0003, Kalax.0937s0004, Kalax.0938s0006, Kalax.0941s0006, Kalax.0945s0003, Kalax.0946s0009, Kalax.0946s0018, Kalax.0947s0004, Kalax.0947s0010, Kalax.0947s0011, Kalax.0949s0010, Kalax.0949s0015, Kalax.0952s0012, Kalax.0962s0013, Kalax.0963s0014, Kalax.0964s0008,
Kalax.0976s0005, Kalax.0978s0003, Kalax.0984s0010, Kalax.0984s0011, Kalax.0987s0005, Kalax.0989s0014, Kalax.0989s0015, Kalax.0999s0005, Kalax.1001s0005, Kalax.1008s0001, Kalax.1011s0004, Kalax.1019s0011, Kalax.1020s0008, Kalax.1027s0005, Kalax.1032s0005, Kalax.1034s0001, Kalax.1038s0003, Kalax.1040s0002, Kalax.1042s0009, Kalax.1046s0008, Kalax.1051s0011, Kalax.1052s0005, Kalax.1052s0008, Kalax.1059s0007, Kalax.1062s0003,
Kalax.1063s0001, Kalax.1066s0001, Kalax.1066s0003, Kalax.1070s0004, Kalax.1076s0007, Kalax.1077s0005, Kalax.1081s0017, Kalax.1082s0010, Kalax.1083s0006, Kalax.1093s0009, Kalax.1096s0001, Kalax.1096s0010, Kalax.1097s0002, Kalax.1102s0001, Kalax.1113s0007, Kalax.1117s0004, Kalax.1117s0010, Kalax.1120s0006, Kalax.1124s0001, Kalax.1128s0002, Kalax.1129s0011, Kalax.1132s0002, Kalax.1132s0003, Kalax.1132s0007, Kalax.1137s0007,
Kalax.1139s0003, Kalax.1143s0012, Kalax.1144s0002, Kalax.1148s0003, Kalax.1148s0004, Kalax.1150s0010, Kalax.1155s0007, Kalax.1156s0007, Kalax.1157s0005, Kalax.1157s0006, Kalax.1159s0004, Kalax.1168s0010, Kalax.1171s0005, Kalax.1172s0006, Kalax.1176s0003, Kalax.1176s0007, Kalax.1177s0007, Kalax.1178s0002, Kalax.1178s0005, Kalax.1179s0008, Kalax.1181s0006, Kalax.1181s0009, Kalax.1188s0004, Kalax.1189s0005, Kalax.1195s0003,
Kalax.1200s0008, Kalax.1203s0007, Kalax.1207s0002, Kalax.1207s0004, Kalax.1209s0004, Kalax.1210s0001, Kalax.1210s0004, Kalax.1212s0005, Kalax.1217s0002, Kalax.1219s0009, Kalax.1221s0002, Kalax.1226s0002, Kalax.1232s0002, Kalax.1232s0003, Kalax.1239s0007, Kalax.1249s0004, Kalax.1254s0002, Kalax.1254s0003, Kalax.1255s0013, Kalax.1256s0001, Kalax.1265s0004, Kalax.1265s0007, Kalax.1268s0002, Kalax.1271s0004, Kalax.1273s0005,
Kalax.1281s0001, Kalax.1285s0006, Kalax.1291s0002, Kalax.1291s0008, Kalax.1293s0003, Kalax.1295s0004, Kalax.1297s0009, Kalax.1305s0006, Kalax.1306s0006, Kalax.1309s0005, Kalax.1311s0004, Kalax.1314s0004, Kalax.1318s0002, Kalax.1325s0011, Kalax.1325s0012, Kalax.1331s0002, Kalax.1338s0001, Kalax.1353s0004, Kalax.1365s0006, Kalax.1374s0002, Kalax.1375s0004, Kalax.1378s0002, Kalax.1379s0005, Kalax.1385s0002, Kalax.1389s0003,
Kalax.1400s0002, Kalax.1413s0006, Kalax.1419s0003, Kalax.1424s0006, Kalax.1425s0004, Kalax.1428s0004, Kalax.1432s0003, Kalax.1434s0009, Kalax.1434s0010, Kalax.1458s0002, Kalax.1462s0001, Kalax.1462s0002, Kalax.1464s0004, Kalax.1466s0003, Kalax.1472s0001, Kalax.1490s0003, Kalax.1500s0003, Kalax.1526s0005, Kalax.1534s0001, Kalax.1552s0001, Kalax.1565s0001, Kalax.1574s0001, Kalax.1594s0002, Kalax.1597s0002, Kalax.1602s0006,
Kalax.1616s0002, Kalax.1623s0001, Kalax.1634s0002, Kalax.1639s0001, Kalax.1650s0001, Kalax.1675s0001, Kalax.1681s0002, Kalax.1688s0001, Kalax.1692s0003, Kalax.1698s0002, Kalax.1717s0001, Kalax.1718s0003, Kalax.1783s0001, Kalax.1783s0004, Kalax.1791s0001, Kalax.1809s0002, Kalax.1812s0001, Kalax.1884s0002, Kalax.1888s0001, Kalax.1926s0001, Kalax.1932s0002, Kalax.1944s0002, Kalax.1989s0001, Kalax.2018s0001, Kalax.2024s0001,
Kalax.2237s0001, Kalax.2290s0001, Kalax.2409s0001, Kalax.2467s0001, Kalax.2899s0001
